Klebsiella pneumoniae Kp52.145

Carbohydrate-active enzymes of this genome, by CAZy family (locus or protein name [GenBank protein]).
Taxonomy ID: 573
Lineage: cellular organisms; Bacteria; Pseudomonadati; Pseudomonadota; Gammaproteobacteria; Enterobacterales; Enterobacteriaceae; Klebsiella; complex; Klebsiella pneumoniae
Glycoside Hydrolases (GH) in 64 proteins; GlycosylTransferases (GT) in 47 proteins; Polysaccharide Lyases (PL) in 1 proteins; Carbohydrate Esterases (CE) in 5 proteins; Carbohydrate-Binding Modules (CBM) in 12 proteins

GH1
  BN49_3793 (CasB) [CDO15545.1]
  BN49_1075 (AscB) [CDO12836.1]
  BN49_1058 [CDO12819.1]
  BN49_3057 (LacG) [CDO14809.1]
  BN49_4033 [CDO15785.1]
  BN49_0758 (BglA) [CDO12519.1]
  BN49_0859 [CDO12620.1]
  BN49_1898 [CDO13654.1]
GH2
  BN49_pII0134 (LacZ) [CDO11763.1]
  BN49_2708 [CDO14464.1]
GH3
  BN49_3786 [CDO15538.1]
  BN49_2191 (NagZ) [CDO13947.1]
GH4
  BN49_2792 (MalH) [CDO14548.1]
  BN49_4788 [CDO16514.1]
  BN49_0022 (AglB) [CDO11790.1]
  BN49_2444 (LicH) [CDO14200.1]
  BN49_2370 (CelF) [CDO14126.1]
  BN49_4926 (MelA) [CDO16652.1]
  BN49_0091 [CDO11859.1]
GH5+CBM35
  BN49_1057 [CDO12818.1]
GH8
  BN49_0228 [CDO11996.1]
  BN49_0236 [CDO12004.1]
GH13
  BN49_4786 (TreC) [CDO16512.1]
  BN49_0175 (MalS) [CDO11943.1]
  BN49_3525 (AmyA) [CDO15277.1]
  BN49_2936 [CDO14689.1]
GH18
  BN49_2333 [CDO14089.1]
GH19
  BN49_2612 [CDO14368.1]
GH23
  BN49_4349 (SiT) [CDO16098.1]
  BN49_4092 (MltF) [CDO15844.1]
  BN49_3409 (EmtA) [CDO15161.1]
  BN49_4985 [CDO16710.1]
  BN49_0704 (MltC) [CDO12465.1]
GH23+CBM50+CBM50
  BN49_1195 (MltD) [CDO12951.1]
GH24
  BN49_2258 [CDO14014.1]
  BN49_1955 [CDO13711.1]
  BN49_1490 [CDO13246.1]
GH31
  BN49_0089 [CDO11857.1]
  BN49_1903 [CDO13659.1]
GH32
  BN49_1556 (ScrB) [CDO13312.1]
  BN49_0847 (CscA) [CDO12608.1]
GH36
  BN49_4653 [CDO16385.1]
GH37
  BN49_0248 (TreF) [CDO12016.1]
  BN49_3407 (TreA) [CDO15159.1]
GH42
  BN49_1406 [CDO13162.1]
GH43
  BN49_4226 [CDO15975.1]
GH43+CBM91
  BN49_4726 (XynB) [CDO16452.1]
GH53
  BN49_1405 [CDO13161.1]
GH77
  BN49_0331 (MalQ) [CDO12099.1]
GH102
  BN49_0948 [CDO12709.1]
GH103
  BN49_1092 (MltB) [CDO12853.1]
GH105
  BN49_3495 [CDO15247.1]
GH186
  BN49_2150 (MdoG) [CDO13906.1]
  BN49_3040 (MdoD) [CDO14792.1]
GHnc
  BN49_pI0029 [CDO11543.1]
  BN49_0176 (BaX) [CDO11944.1]
  BN49_3598 (Virb1) [CDO15350.1]
  BN49_pII0090 (fragment) [CDO11719.1]
  BN49_2182 (YceG) [CDO13938.1]
GT1
  BN49_pII0030 (IroB) [CDO11659.1]
GT2
  BN49_0139 [CDO11907.1]
  BN49_2151 (MdoH) [CDO13907.1]
  BN49_0271 (ArnC) [CDO12039.1]
  BN49_4917 (PgaC) [CDO16643.1]
  BN49_0234 (BcsA) [CDO12002.1]
  BN49_3706 [CDO15458.1]
  BN49_0137 (WaaE) [CDO11905.1]
  BN49_0223 [CDO11991.1]
  BN49_0144 (WabM) [CDO11912.1]
  BN49_0152 [CDO11920.1]
  BN49_3701 (fragment) [CDO15453.1]
  BN49_3702 (fragment) [CDO15454.1]
  BN49_3704 [CDO15456.1]
GT4
  BN49_3724 (Orf7) [CDO15476.1]
  BN49_3705 [CDO15457.1]
  BN49_0141 (WabG) [CDO11909.1]
  BN49_0140 (WabH) [CDO11908.1]
  BN49_0146 (WabK) [CDO11914.1]
  BN49_3723 (Orf8) [CDO15475.1]
GT4+GT2
  BN49_4741 [CDO16467.1]
GT5
  BN49_0321 (GlgA) [CDO12089.1]
GT9
  BN49_0148 (WaaF) [CDO11916.1]
  BN49_0142 (WaaQ) [CDO11910.1]
  BN49_0147 (WaaC) [CDO11915.1]
  BN49_2313 [CDO14069.1]
GT19
  BN49_4142 (LpxB) [CDO15891.1]
GT20
  BN49_3498 (OtsA) [CDO15250.1]
GT26
  BN49_4564 (WecG) [CDO16300.1]
GT28
  BN49_4246 (MurG) [CDO15995.1]
GT30
  BN49_0138 (WaaA) [CDO11906.1]
GT35
  BN49_0330 [CDO12098.1]
  BN49_0322 [CDO12090.1]
GT51
  BN49_0350 [CDO12118.1]
  BN49_4058 (PbpC) [CDO15810.1]
  BN49_0503 (MtgA) [CDO12264.1]
  BN49_4173 (MrcB) [CDO15922.1]
GT56
  BN49_4566 (WecF) [CDO16302.1]
GT83
  BN49_0274 (ArnT) [CDO12042.1]
GT111+GT8
  BN49_3708 [CDO15460.1]
GT119
  BN49_4247 (FtsW) [CDO15996.1]
  BN49_1726 (RodA) [CDO13482.1]
GT120
  BN49_4565 (WzyE) [CDO16301.1]
GT121
  BN49_0145 (WaaL) [CDO11913.1]
GTnc
  BN49_3722 (Orf9) [CDO15474.1]
PL22
  BN49_0841 (OgL) [CDO12602.1]
CE4
  BN49_2882 [CDO14635.1]
CE4+GH153
  BN49_4916 (HmsF) [CDO16642.1]
CE8
  BN49_1836 (YbhC) [CDO13592.1]
CE9
  BN49_1752 (NagA) [CDO13508.1]
CE11
  BN49_4240 (LpxC) [CDO15989.1]
CBM34+GH13
  BN49_1318 (MalZ) [CDO13074.1]
CBM41+CBM48+GH13
  BN49_4178 (PulA) [CDO15927.1]
CBM48+GH13
  BN49_0318 (GlgB) [CDO12086.1]
  BN49_0319 (GlgX) [CDO12087.1]
CBM50
  BN49_3477 (YebA) [CDO15229.1]
  BN49_1022 (NlpD) [CDO12783.1]
  BN49_2818 [CDO14574.1]
  BN49_0772 (YgeR) [CDO12533.1]